L-proline degradation into L-glutamate in Cettia cetti

Class: Amino-acid degradation. Proteins placed by automatic annotation (unreviewed entries).

Sub-pathway: L-glutamate from L-proline
Step 2 of 2: L-glutamate gamma-semialdehyde dehydrogenase (EC 1.2.1.88). Genes: Aldh4a1_1 (CETCET_R03606, A0A7L3QSN5)
  L-glutamate 5-semialdehyde + NAD(+) + H2O = L-glutamate + NADH + 2 H(+) [RHEA:30235]
